Phosphatidylethanolamine biosynthesis in Cnemophilus loriae

Class: Phospholipid metabolism. Proteins placed by automatic annotation (unreviewed entries).

Other members. Genes: Pisd (CNELOR_R00560, A0A7K8AAF5), Pcyt2 (CNELOR_R06638, A0A7K8AIK4)
